# Methane metabolism - Sediminibacterium longum
KEGG pathway slog00680
Organism: Sediminibacterium longum (Prokaryotes > Bacteria > Bacteroidota > Sediminibacterium)
Derived from the reference map by orthology, which does not show that the pathway is active here.
Only part of this genome's gene assignments is listed here.
Class: Metabolism > Energy metabolism

Reactions
  Acetate <=> Acetyl-CoA. ATP + Acetate + CoA <=> AMP + Diphosphate + Acetyl-CoA (R00235, EC 6.2.1.1). Catalysed by acetyl-CoA synthetase: acs (KACHI17_23200).
